One subsystem of EMBL GEMs Halolactibacillus miurensis DSM 17074, a genome-scale metabolic model of Halolactibacillus miurensis DSM 17074: 11 reactions and 12 genes.
The model file names no subsystems; reactions are grouped by the subsystem or pathway that their identifiers have in BiGG, VMH, KEGG or MetaCyc, so a group may be only a fragment of its pathway.

- 2-Dehydro-3-deoxy-D-gluconate 6-phosphate → Glyceraldehyde 3-phosphate + Pyruvate in the cytosol. 2-dehydro-3-deoxy-phosphogluconate aldolase (EC 4.1.2.55), encoded by WP_062322918.1.
- Alpha-D-Ribose 5-phosphate + D-Xylulose 5-phosphate ⇌ Glyceraldehyde 3-phosphate + Sedoheptulose 7-phosphate in the cytosol. Transketolase (EC 2.2.1.1), encoded by WP_089854398.1.
- D-Erythrose 4-phosphate + D-Xylulose 5-phosphate ⇌ D-Fructose 6-phosphate + Glyceraldehyde 3-phosphate in the cytosol. Transketolase (EC 2.2.1.1), encoded by WP_089854398.1.
- ATP + Sedoheptulose 7-phosphate → ADP + H+ + Sedoheptulose 1,7-bisphosphate in the cytosol. Phosphofructokinase (s7p) (EC 2.7.1.11), encoded by WP_089853727.1.
- Sedoheptulose 1,7-bisphosphate ⇌ Dihydroxyacetone phosphate + D-Erythrose 4-phosphate in the cytosol. Sedoheptulose 1,7-bisphosphate D-glyceraldehyde-3-phosphate-lyase (EC 4.1.2.13), encoded by WP_089854222.1.
- D-Glucose 6-phosphate + NADP+ ⇌ 6-phospho-D-glucono-1,5-lactone + H+ + NADPH in the cytosol. Glucose 6-phosphate dehydrogenase (EC 1.1.1.49), encoded by WP_062321070.1.
- 6-phospho-D-glucono-1,5-lactone + H2O → 6-Phospho-D-gluconate + H+ in the cytosol. 6-phosphogluconolactonase (EC 3.1.1.31), encoded by WP_062322147.1.
- 6-Phospho-D-gluconate + NADP+ → CO2 + NADPH + D-Ribulose 5-phosphate in the cytosol. Phosphogluconate dehydrogenase (EC 1.1.1.44), encoded by WP_062321067.1 or WP_089852711.1.
- D-Ribulose 5-phosphate ⇌ D-Xylulose 5-phosphate in the cytosol. Ribulose 5-phosphate 3-epimerase (EC 5.1.3.1), encoded by WP_089852886.1 or WP_089852982.1.
- Alpha-D-Ribose 5-phosphate ⇌ D-Ribulose 5-phosphate in the cytosol. Ribose-5-phosphate isomerase (EC 5.3.1.6), encoded by WP_062320356.1.
- D-Glucose 6-phosphate ⇌ Beta D glucose 6 phosphate in the cytosol. Glucose 6 phosphate isomerase (EC 5.3.1.9), encoded by WP_089853236.1.

Subsystem: Pentose phosphate pathway